Cell cycle organisation > mitosis and meiosis > chromosome segregation > microtubule destabilizing motor protein (Kinesin-13)
Solanum tuberosum, MapMan bin assignment (PLAZA 5.0)

Identifier: 13.3.2.4
Parent bin: Cell cycle organisation > mitosis and meiosis > chromosome segregation

Genes assigned to this bin (3):
- PGSC0003DMG400008437
- LOC102605086 (kinesin-13A-like)
- LOC102584807 (kinesin-13A)
